CATSPER3: predicted functional interactions
Reactome functional interaction network. Organism: Homo sapiens.

CATSPER3 has a predicted functional interaction (classifier score) with CATSPER1 (0.95), CATSPER2 (0.95), CATSPER4 (0.96).